Adenosylcobalamin biosynthesis in Haloplanus salinarum

Class: Cofactor biosynthesis. Proteins placed by automatic annotation (unreviewed entries).

Sub-pathway: cob(II)yrinate a,c-diamide from sirohydrochlorin (anaerobic route)
Step 10 of 10: cobyrinate a,c-diamide synthase (glutamine-hydrolyzing) (EC 6.3.5.11). Genes: cbiA (EI982_05760, A0A6B9F7C5)
  cob(II)yrinate + 2 L-glutamine + 2 ATP + 2 H2O = cob(II)yrinate a,c diamide + 2 L-glutamate + 2 ADP + 2 phosphate + 2 H(+) [RHEA:26289]

Sub-pathway: adenosylcobalamin from cob(II)yrinate a,c-diamide
Step 7 of 7: adenosylcobinamide-GDP ribazoletransferase (EC 2.7.8.26). Genes: cobS (EI982_09760, A0A6B9F7V9)
  alpha-ribazole 5'-phosphate + adenosylcob(III)inamide-GDP = adenosylcob(III)alamin 5'-phosphate + GMP + H(+) [RHEA:23560]
  alpha-ribazole + adenosylcob(III)inamide-GDP = adenosylcob(III)alamin + GMP + H(+) [RHEA:16049]

Not placed at a step:
Other members. Genes: EI982_05765 (A0A6B9F291), EI982_05815 (A0A6B9F2A1), cobD (EI982_09755, A0A6B9F3R1), cobJ (EI982_05810, A0A6B9F7D6), cbiM (EI982_05845, A0A6B9F7K2), cobQ (EI982_09795, A0A6B9F9W4), EI982_05770 (A0A6B9FDU5)
